Organism: Pectobacterium fontis. Proteins placed by automatic annotation (unreviewed entries).

Other members. Genes: glgX (OI69_16010, A0A7V8IGS6)

Pathway: glycogen degradation (glycan degradation) in Pectobacterium fontis.
